Fatty acid biosynthesis in Achromobacter animicus

Class: Lipid metabolism. Proteins placed by automatic annotation (unreviewed entries).

Member: enoyl-[acyl-carrier-protein] reductase (NADH) (EC 1.3.1.9). Genes: fabI_1 (LMG26690_03840, A0A6S7AAH0), fabI_2 (LMG26690_04774, A0A6S7AG85)
  a 2,3-saturated acyl-[ACP] + NAD(+) = a (2E)-enoyl-[ACP] + NADH + H(+) [RHEA:10240]
Member: enoyl-[acyl-carrier-protein] reductase (NADH) (EC 1.3.1.9); trans-2-enoyl-CoA reductase (NAD(+)) (EC 1.3.1.44). Genes: fabV (LMG26690_00672, A0A6S6Z715)
  a 2,3-saturated acyl-[ACP] + NAD(+) = a (2E)-enoyl-[ACP] + NADH + H(+) [RHEA:10240]
  a 2,3-saturated acyl-CoA + NAD(+) = a (2E)-enoyl-CoA + NADH + H(+) [RHEA:18177]
Member: beta-ketoacyl-[acyl-carrier-protein] synthase III (EC 2.3.1.180). Genes: fabH (LMG26690_02003, A0A6S7AXP0)
  malonyl-[ACP] + acetyl-CoA + H(+) = 3-oxobutanoyl-[ACP] + CO2 + CoA [RHEA:12080]
Member: 3-oxoacyl-[acyl-carrier-protein] reductase (EC 1.1.1.100). Genes: fabG_7 (LMG26690_02001, A0A6S6ZPS5)
  a (3R)-hydroxyacyl-[ACP] + NADP(+) = a 3-oxoacyl-[ACP] + NADPH + H(+) [RHEA:17397]
Member: beta-ketoacyl-[acyl-carrier-protein] synthase I (EC 2.3.1.41); beta-ketoacyl-[acyl-carrier-protein] synthase II (EC 2.3.1.179). Genes: fabF (LMG26690_01999, A0A6S6ZSG8)
  a fatty acyl-[ACP] + malonyl-[ACP] + H(+) = a 3-oxoacyl-[ACP] + holo-[ACP] + CO2 [RHEA:22836]
  (9Z)-hexadecenoyl-[ACP] + malonyl-[ACP] + H(+) = 3-oxo-(11Z)-octadecenoyl-[ACP] + holo-[ACP] + CO2 [RHEA:55040]
Other members. Genes: acpP (LMG26690_02000, A0A6S6ZW47), accB (LMG26690_05472, A0A6S7C426)
